A KEGG organism pathway
Organism: Spirosoma rhododendri (Prokaryotes > Bacteria > Bacteroidota > Spirosoma)
Genes are placed on KEGG's reference pathway by orthology. The organism may not use every step.

[Reaction sequence 1 (genes listed for only part of it)]
Step 1: Hydroxyproline <=> cis-4-Hydroxy-D-proline (R03296, EC 5.1.1.8). Catalysed by 4-hydroxyproline epimerase: HH216_04090.
Step 2: cis-4-Hydroxy-D-proline => 1-Pyrroline-4-hydroxy-2-carboxylate. Reaction R11428. No gene is listed for this step.
Step 3: 1-Pyrroline-4-hydroxy-2-carboxylate => 2,5-Dioxopentanoate. 1-Pyrroline-4-hydroxy-2-carboxylate + H2O <=> 2,5-Dioxopentanoate + Ammonia (R02280, EC 3.5.4.22). Catalysed by 1-pyrroline-4-hydroxy-2-carboxylate deaminase: HH216_04085.
Step 4: 2,5-Dioxopentanoate => 2-Oxoglutarate. 2,5-Dioxopentanoate + NADP+ + H2O <=> 2-Oxoglutarate + NADPH + H+ (R00264, EC 1.2.1.26). Catalysed by 2,5-dioxopentanoate dehydrogenase: HH216_18010.

[Further reactions]
* D-Ornithine <=> 5-Amino-2-oxopentanoic acid. D-Ornithine + 2-Oxo acid <=> 5-Amino-2-oxopentanoic acid + D-Amino acid (R02459, EC 2.6.1.21). Catalysed by D-alanine transaminase: HH216_05925.
* D-Arginine <=> 5-Guanidino-2-oxopentanoate. D-Arginine + 2-Oxo acid <=> 5-Guanidino-2-oxopentanoate + D-Amino acid (R02924, EC 2.6.1.21). Catalysed by D-alanine transaminase: HH216_05925.
* L-Arginine <=> D-Arginine (R00567, EC 5.1.1.10). Catalysed by amino-acid racemase: HH216_06860.
* L-Alanine <=> D-Alanine (R00401, EC 5.1.1.1). Catalysed by Alr-MurF fusion protein: HH216_16330.
* D-Alanine <=> Pyruvate. D-Alanine + 2-Oxoglutarate <=> Pyruvate + D-Glutamate (R01148, EC 2.6.1.21). Catalysed by D-alanine transaminase: HH216_05925.
* D-Alanine => D-Alanyl-D-alanine. ATP + 2 D-Alanine <=> ADP + Orthophosphate + D-Alanyl-D-alanine (R01150, EC 6.3.2.4). Catalysed by D-alanine-D-alanine ligase: HH216_22640.
* D-Alanine <=> Pyruvate. D-Amino acid + Pyruvate <=> 2-Oxo acid + D-Alanine (R01344, EC 2.6.1.21). Catalysed by D-alanine transaminase: HH216_05925.
* L-Glutamine <=> D-Glutamine (R00579, EC 5.1.1.10). Catalysed by amino-acid racemase: HH216_06860.
* D-Glutamine => D-Glutamate. D-Glutamine + H2O <=> D-Glutamate + Ammonia (R01579, EC 3.5.1.2). Catalysed by phosphoribosylformylglycinamidine synthase subunit PurQ / glutaminase: purQ (HH216_01960).
* D-Glutamate => UDP-N-acetylmuramoyl-L-alanyl-D-glutamate. ATP + UDP-N-acetylmuramoyl-L-alanine + D-Glutamate <=> ADP + Orthophosphate + UDP-N-acetylmuramoyl-L-alanyl-D-glutamate (R02783, EC 6.3.2.9). Catalysed by UDP-N-acetylmuramoylalanine--D-glutamate ligase: murD (HH216_09365).
* N-Acetyl-D-glutamate <=> N-Acetyl-L-glutamate (R13097, EC 5.1.1.25). Catalysed by L-Ala-D/L-Glu epimerase / N-acetyl-D-glutamate racemase: HH216_01390, HH216_19030.
* L-Glutamate <=> D-Glutamate (R00260, EC 5.1.1.3). Catalysed by glutamate racemase: murI (HH216_17010); alanine/glutamate racemase: HH216_10790.
* L-Serine <=> D-Serine (R00589, EC 5.1.1.10). Catalysed by amino-acid racemase: HH216_06860.
* L-Ornithine <=> D-Ornithine (R00672, EC 5.1.1.10). Catalysed by amino-acid racemase: HH216_06860.
* D-Phenylalanine => Phenylpyruvate. D-Phenylalanine + H2O + Quinone <=> Phenylpyruvate + Ammonia + Hydroquinone (R01374, EC 1.4.5.1). Catalysed by D-amino-acid dehydrogenase: HH216_04095.
* D-Phenylalanine <=> Phenylpyruvate. D-Phenylalanine + 2-Oxoglutarate <=> Phenylpyruvate + D-Glutamate (R01582, EC 2.6.1.21). Catalysed by D-alanine transaminase: HH216_05925.
* L-Cysteine <=> D-Cysteine (R00903, EC 5.1.1.10). Catalysed by amino-acid racemase: HH216_06860.
* LL-2,6-Diaminoheptanedioate <=> meso-2,6-Diaminoheptanedioate (R02735, EC 5.1.1.7). Catalysed by diaminopimelate epimerase: HH216_12115.
* meso-2,6-Diaminoheptanedioate => L-Lysine. meso-2,6-Diaminoheptanedioate <=> L-Lysine + CO2 (R00451, EC 4.1.1.20). Catalysed by diaminopimelate decarboxylase: lysA (HH216_11135).
* L-Lysine <=> D-Lysine (R00460, EC 5.1.1.10). Catalysed by amino-acid racemase: HH216_06860.
* D-Lysine => 6-Amino-2-oxohexanoate. D-Lysine + 2-Oxo acid <=> 6-Amino-2-oxohexanoate + D-Amino acid (R02851, EC 2.6.1.21). Catalysed by D-alanine transaminase: HH216_05925.

This pathway is D-Amino acid metabolism - Spirosoma rhododendri.
KEGG pathway srho00470
Class: Metabolism > Metabolism of other amino acids
